Phosphatidylinositol signaling system in Tetrapisispora phaffii (part 2 of 2)
Subsystem of ecModel_batch (Yeast-Species-GEMs, ec_Tetrapisispora_phaffii_GEM), a genome-scale metabolic model of Tetrapisispora phaffii. It holds 222 reactions and 20 genes.

reaction | equation | compartment | EC | gene rule | PMID
PI 3,5-P2 phosphatase (1-18:1, 2-18:1), cytoplasm | H2O + 1-phosphatidyl-1D-myo-inositol 3,5-bisphosphate (1-18:1, 2-18:1) -> phosphate + 1-phosphatidyl-1D-myo-inositol 3-phosphate (1-18:1, 2-18:1) | cytoplasm | 3.1.3.-, 3.1.3.36 | INP52 [I2H1V7_TETBL] or INP53 [YOR109W] | -
PI 3-P phosphatase (1-18:1, 2-18:1), cytoplasm | H2O + 1-phosphatidyl-1D-myo-inositol 3-phosphate (1-18:1, 2-18:1) -> phosphate + 1-phosphatidyl-1D-myo-inositol (1-18:1, 2-18:1) | cytoplasm | 3.1.3.-, 3.1.3.36, 3.1.3.64 | YMR1 [I2H614_TETBL] or INP52 [I2H1V7_TETBL] or INP53 [YOR109W] | -
PI 4,5-P2 phosphatase (1-16:0, 2-16:1), cytoplasm | H2O + 1-phosphatidyl-1D-myo-inositol 4,5-bisphosphate (1-16:0, 2-16:1) -> phosphate + 1-phosphatidyl-1D-myo-inositol 4-phosphate (1-16:0, 2-16:1) | cytoplasm | 3.1.3.-, 3.1.3.36 | INP51 [YIL002C] or INP52 [I2H1V7_TETBL] or INP53 [YOR109W] | -
PI 4-P phosphatase (1-16:0, 2-16:1), cytoplasm | H2O + 1-phosphatidyl-1D-myo-inositol 4-phosphate (1-16:0, 2-16:1) -> phosphate + 1-phosphatidyl-1D-myo-inositol (1-16:0, 2-16:1) | cytoplasm | 3.1.3.-, 3.1.3.36 | INP52 [I2H1V7_TETBL] or INP53 [YOR109W] | -
PI 4,5-P2 phosphatase (1-16:1, 2-16:1), cytoplasm | H2O + 1-phosphatidyl-1D-myo-inositol 4,5-bisphosphate (1-16:1, 2-16:1) -> phosphate + 1-phosphatidyl-1D-myo-inositol 4-phosphate (1-16:1, 2-16:1) | cytoplasm | 3.1.3.-, 3.1.3.36 | INP51 [YIL002C] or INP52 [I2H1V7_TETBL] or INP53 [YOR109W] | -
PI 4-P phosphatase (1-16:1, 2-16:1), cytoplasm | H2O + 1-phosphatidyl-1D-myo-inositol 4-phosphate (1-16:1, 2-16:1) -> phosphate + 1-phosphatidyl-1D-myo-inositol (1-16:1, 2-16:1) | cytoplasm | 3.1.3.-, 3.1.3.36 | INP52 [I2H1V7_TETBL] or INP53 [YOR109W] | -
PI 4,5-P2 phosphatase (1-18:0, 2-16:1), cytoplasm | H2O + 1-phosphatidyl-1D-myo-inositol 4,5-bisphosphate (1-18:0, 2-16:1) -> phosphate + 1-phosphatidyl-1D-myo-inositol 4-phosphate (1-18:0, 2-16:1) | cytoplasm | 3.1.3.-, 3.1.3.36 | INP51 [YIL002C] or INP52 [I2H1V7_TETBL] or INP53 [YOR109W] | -
PI 4-P phosphatase (1-18:0, 2-16:1), cytoplasm | H2O + 1-phosphatidyl-1D-myo-inositol 4-phosphate (1-18:0, 2-16:1) -> phosphate + 1-phosphatidyl-1D-myo-inositol (1-18:0, 2-16:1) | cytoplasm | 3.1.3.-, 3.1.3.36 | INP52 [I2H1V7_TETBL] or INP53 [YOR109W] | -
PI 4,5-P2 phosphatase (1-18:1, 2-16:1), cytoplasm | H2O + 1-phosphatidyl-1D-myo-inositol 4,5-bisphosphate (1-18:1, 2-16:1) -> phosphate + 1-phosphatidyl-1D-myo-inositol 4-phosphate (1-18:1, 2-16:1) | cytoplasm | 3.1.3.-, 3.1.3.36 | INP51 [YIL002C] or INP52 [I2H1V7_TETBL] or INP53 [YOR109W] | -
PI 4-P phosphatase (1-18:1, 2-16:1), cytoplasm | H2O + 1-phosphatidyl-1D-myo-inositol 4-phosphate (1-18:1, 2-16:1) -> phosphate + 1-phosphatidyl-1D-myo-inositol (1-18:1, 2-16:1) | cytoplasm | 3.1.3.-, 3.1.3.36 | INP52 [I2H1V7_TETBL] or INP53 [YOR109W] | -
PI 4,5-P2 phosphatase (1-16:0, 2-18:1), cytoplasm | H2O + 1-phosphatidyl-1D-myo-inositol 4,5-bisphosphate (1-16:0, 2-18:1) -> phosphate + 1-phosphatidyl-1D-myo-inositol 4-phosphate (1-16:0, 2-18:1) | cytoplasm | 3.1.3.-, 3.1.3.36 | INP51 [YIL002C] or INP52 [I2H1V7_TETBL] or INP53 [YOR109W] | -
PI 4-P phosphatase (1-16:0, 2-18:1), cytoplasm | H2O + 1-phosphatidyl-1D-myo-inositol 4-phosphate (1-16:0, 2-18:1) -> phosphate + 1-phosphatidyl-1D-myo-inositol (1-16:0, 2-18:1) | cytoplasm | 3.1.3.-, 3.1.3.36 | INP52 [I2H1V7_TETBL] or INP53 [YOR109W] | -
PI 4,5-P2 phosphatase (1-16:1, 2-18:1), cytoplasm | H2O + 1-phosphatidyl-1D-myo-inositol 4,5-bisphosphate (1-16:1, 2-18:1) -> phosphate + 1-phosphatidyl-1D-myo-inositol 4-phosphate (1-16:1, 2-18:1) | cytoplasm | 3.1.3.-, 3.1.3.36 | INP51 [YIL002C] or INP52 [I2H1V7_TETBL] or INP53 [YOR109W] | -
PI 4-P phosphatase (1-16:1, 2-18:1), cytoplasm | H2O + 1-phosphatidyl-1D-myo-inositol 4-phosphate (1-16:1, 2-18:1) -> phosphate + 1-phosphatidyl-1D-myo-inositol (1-16:1, 2-18:1) | cytoplasm | 3.1.3.-, 3.1.3.36 | INP52 [I2H1V7_TETBL] or INP53 [YOR109W] | -
PI 4,5-P2 phosphatase (1-18:0, 2-18:1), cytoplasm | H2O + 1-phosphatidyl-1D-myo-inositol 4,5-bisphosphate (1-18:0, 2-18:1) -> phosphate + 1-phosphatidyl-1D-myo-inositol 4-phosphate (1-18:0, 2-18:1) | cytoplasm | 3.1.3.-, 3.1.3.36 | INP51 [YIL002C] or INP52 [I2H1V7_TETBL] or INP53 [YOR109W] | -
PI 4-P phosphatase (1-18:0, 2-18:1), cytoplasm | H2O + 1-phosphatidyl-1D-myo-inositol 4-phosphate (1-18:0, 2-18:1) -> phosphate + 1-phosphatidyl-1D-myo-inositol (1-18:0, 2-18:1) | cytoplasm | 3.1.3.-, 3.1.3.36 | INP52 [I2H1V7_TETBL] or INP53 [YOR109W] | -
PI 4,5-P2 phosphatase (1-18:1, 2-18:1), cytoplasm | H2O + 1-phosphatidyl-1D-myo-inositol 4,5-bisphosphate (1-18:1, 2-18:1) -> phosphate + 1-phosphatidyl-1D-myo-inositol 4-phosphate (1-18:1, 2-18:1) | cytoplasm | 3.1.3.-, 3.1.3.36 | INP51 [YIL002C] or INP52 [I2H1V7_TETBL] or INP53 [YOR109W] | -
PI 4-P phosphatase (1-18:1, 2-18:1), cytoplasm | H2O + 1-phosphatidyl-1D-myo-inositol 4-phosphate (1-18:1, 2-18:1) -> phosphate + 1-phosphatidyl-1D-myo-inositol (1-18:1, 2-18:1) | cytoplasm | 3.1.3.-, 3.1.3.36 | INP52 [I2H1V7_TETBL] or INP53 [YOR109W] | -
PI 4,5-P2 phosphatase (1-16:0, 2-16:1), ER membrane | H2O + 1-phosphatidyl-1D-myo-inositol 4,5-bisphosphate (1-16:0, 2-16:1) -> phosphate + 1-phosphatidyl-1D-myo-inositol 4-phosphate (1-16:0, 2-16:1) | endoplasmic reticulum membrane | 3.1.3.36 | INP54 [I2H5I1_TETBL] | -
PI 4-P phosphatase (1-16:0, 2-16:1), ER membrane | H2O + 1-phosphatidyl-1D-myo-inositol 4-phosphate (1-16:0, 2-16:1) -> phosphate + 1-phosphatidyl-1D-myo-inositol (1-16:0, 2-16:1) | endoplasmic reticulum membrane | 3.1.3.- | SAC1 [I2H3A7_TETBL] | -
PI 4,5-P2 phosphatase (1-16:1, 2-16:1), ER membrane | H2O + 1-phosphatidyl-1D-myo-inositol 4,5-bisphosphate (1-16:1, 2-16:1) -> phosphate + 1-phosphatidyl-1D-myo-inositol 4-phosphate (1-16:1, 2-16:1) | endoplasmic reticulum membrane | 3.1.3.36 | INP54 [I2H5I1_TETBL] | -
PI 4-P phosphatase (1-16:1, 2-16:1), ER membrane | H2O + 1-phosphatidyl-1D-myo-inositol 4-phosphate (1-16:1, 2-16:1) -> phosphate + 1-phosphatidyl-1D-myo-inositol (1-16:1, 2-16:1) | endoplasmic reticulum membrane | 3.1.3.- | SAC1 [I2H3A7_TETBL] | -
PI 4,5-P2 phosphatase (1-18:0, 2-16:1), ER membrane | H2O + 1-phosphatidyl-1D-myo-inositol 4,5-bisphosphate (1-18:0, 2-16:1) -> phosphate + 1-phosphatidyl-1D-myo-inositol 4-phosphate (1-18:0, 2-16:1) | endoplasmic reticulum membrane | 3.1.3.36 | INP54 [I2H5I1_TETBL] | -
PI 4-P phosphatase (1-18:0, 2-16:1), ER membrane | H2O + 1-phosphatidyl-1D-myo-inositol 4-phosphate (1-18:0, 2-16:1) -> phosphate + 1-phosphatidyl-1D-myo-inositol (1-18:0, 2-16:1) | endoplasmic reticulum membrane | 3.1.3.- | SAC1 [I2H3A7_TETBL] | -
PI 4,5-P2 phosphatase (1-18:1, 2-16:1), ER membrane | H2O + 1-phosphatidyl-1D-myo-inositol 4,5-bisphosphate (1-18:1, 2-16:1) -> phosphate + 1-phosphatidyl-1D-myo-inositol 4-phosphate (1-18:1, 2-16:1) | endoplasmic reticulum membrane | 3.1.3.36 | INP54 [I2H5I1_TETBL] | -
PI 4-P phosphatase (1-18:1, 2-16:1), ER membrane | H2O + 1-phosphatidyl-1D-myo-inositol 4-phosphate (1-18:1, 2-16:1) -> phosphate + 1-phosphatidyl-1D-myo-inositol (1-18:1, 2-16:1) | endoplasmic reticulum membrane | 3.1.3.- | SAC1 [I2H3A7_TETBL] | -
PI 4,5-P2 phosphatase (1-16:0, 2-18:1), ER membrane | H2O + 1-phosphatidyl-1D-myo-inositol 4,5-bisphosphate (1-16:0, 2-18:1) -> phosphate + 1-phosphatidyl-1D-myo-inositol 4-phosphate (1-16:0, 2-18:1) | endoplasmic reticulum membrane | 3.1.3.36 | INP54 [I2H5I1_TETBL] | -
PI 4-P phosphatase (1-16:0, 2-18:1), ER membrane | H2O + 1-phosphatidyl-1D-myo-inositol 4-phosphate (1-16:0, 2-18:1) -> phosphate + 1-phosphatidyl-1D-myo-inositol (1-16:0, 2-18:1) | endoplasmic reticulum membrane | 3.1.3.- | SAC1 [I2H3A7_TETBL] | -
PI 4,5-P2 phosphatase (1-16:1, 2-18:1), ER membrane | H2O + 1-phosphatidyl-1D-myo-inositol 4,5-bisphosphate (1-16:1, 2-18:1) -> phosphate + 1-phosphatidyl-1D-myo-inositol 4-phosphate (1-16:1, 2-18:1) | endoplasmic reticulum membrane | 3.1.3.36 | INP54 [I2H5I1_TETBL] | -
PI 4-P phosphatase (1-16:1, 2-18:1), ER membrane | H2O + 1-phosphatidyl-1D-myo-inositol 4-phosphate (1-16:1, 2-18:1) -> phosphate + 1-phosphatidyl-1D-myo-inositol (1-16:1, 2-18:1) | endoplasmic reticulum membrane | 3.1.3.- | SAC1 [I2H3A7_TETBL] | -
PI 4,5-P2 phosphatase (1-18:0, 2-18:1), ER membrane | H2O + 1-phosphatidyl-1D-myo-inositol 4,5-bisphosphate (1-18:0, 2-18:1) -> phosphate + 1-phosphatidyl-1D-myo-inositol 4-phosphate (1-18:0, 2-18:1) | endoplasmic reticulum membrane | 3.1.3.36 | INP54 [I2H5I1_TETBL] | -
PI 4-P phosphatase (1-18:0, 2-18:1), ER membrane | H2O + 1-phosphatidyl-1D-myo-inositol 4-phosphate (1-18:0, 2-18:1) -> phosphate + 1-phosphatidyl-1D-myo-inositol (1-18:0, 2-18:1) | endoplasmic reticulum membrane | 3.1.3.- | SAC1 [I2H3A7_TETBL] | -
PI 4,5-P2 phosphatase (1-18:1, 2-18:1), ER membrane | H2O + 1-phosphatidyl-1D-myo-inositol 4,5-bisphosphate (1-18:1, 2-18:1) -> phosphate + 1-phosphatidyl-1D-myo-inositol 4-phosphate (1-18:1, 2-18:1) | endoplasmic reticulum membrane | 3.1.3.36 | INP54 [I2H5I1_TETBL] | -
PI 4-P phosphatase (1-18:1, 2-18:1), ER membrane | H2O + 1-phosphatidyl-1D-myo-inositol 4-phosphate (1-18:1, 2-18:1) -> phosphate + 1-phosphatidyl-1D-myo-inositol (1-18:1, 2-18:1) | endoplasmic reticulum membrane | 3.1.3.- | SAC1 [I2H3A7_TETBL] | -
4PP-IP5 pyrophosphorylation to 4,5-PP2-IP4 (No1) | 4-diphospho-1D-myo-inositol pentakisphosphate + ATP + 2 H+ + 7.8468e-07 prot_I2H8Y8 -> 4,5-bis(diphospho)-1D-myo-inositol tetrakisphosphate + ADP + H2O | cytoplasm | - | KCS1 [I2H8Y8_TETBL] | -
5-diphosphoinositol-1,2,3,4,6-pentakisphosphate synthase (No1) | ATP + H+ + myo-inositol hexakisphosphate + 7.8468e-07 prot_I2H8Y8 -> 5-diphospho-1D-myo-inositol pentakisphosphate + ADP | cytoplasm | - | KCS1 [I2H8Y8_TETBL] | -
6PP-IP5 pyrophosphorylation to 5,6-PP2-IP4 (No1) | 6-diphospho-1D-myo-inositol pentakisphosphate + ATP + 2 H+ + 7.8468e-07 prot_I2H8Y8 -> 5,6-bis(diphospho)-1D-myo-inositol tetrakisphosphate + ADP + H2O | cytoplasm | - | KCS1 [I2H8Y8_TETBL] | -
diphosphoinositol-1,3,4,6-tetrakisphosphate synthase (No1) | ATP + 5 H+ + myo-inositol 1,3,4,5,6-pentakisphosphate + 2 phosphate + 7.8468e-07 prot_I2H8Y8 -> 5,6-bis(diphospho)-1D-myo-inositol tetrakisphosphate + ADP + 2 H2O | cytoplasm | - | KCS1 [I2H8Y8_TETBL] | -
myo-inositol 1-phosphatase (No1) | 1D-myo-inositol 1-phosphate + H2O + 0.0005787 prot_I2GXF9 -> myo-inositol + phosphate | cytoplasm | - | INM1 [I2GXF9_TETBL] | -
phosphatidylinositol 3-kinase (1-16:0, 2-16:1), vacuolar membrane (No1) | 1-phosphatidyl-1D-myo-inositol (1-16:0, 2-16:1) [vacuolar membrane] + ATP [vacuolar membrane] + 0.00035088 prot_I2GWF6 [cytoplasm] + 0.00035088 prot_I2H7M2 [cytoplasm] -> H+ [vacuolar membrane] + ADP [vacuolar membrane] + 1-phosphatidyl-1D-myo-inositol 3-phosphate (1-16:0, 2-16:1) [vacuolar membrane] | several | - | VPS15 [I2GWF6_TETBL] and VPS34 [I2H7M2_TETBL] | -
PI 3-P 5-kinase (1-16:0, 2-16:1), vacuolar membrane | ATP + 1-phosphatidyl-1D-myo-inositol 3-phosphate (1-16:0, 2-16:1) -> H+ + ADP + 1-phosphatidyl-1D-myo-inositol 3,5-bisphosphate (1-16:0, 2-16:1) | vacuolar membrane | 2.7.1.150 | FAB1 [I2GXE2_TETBL] | -
phosphatidylinositol 3-kinase (1-16:1, 2-16:1), vacuolar membrane (No1) | ATP [vacuolar membrane] + 1-phosphatidyl-1D-myo-inositol (1-16:1, 2-16:1) [vacuolar membrane] + 0.00035088 prot_I2GWF6 [cytoplasm] + 0.00035088 prot_I2H7M2 [cytoplasm] -> H+ [vacuolar membrane] + ADP [vacuolar membrane] + 1-phosphatidyl-1D-myo-inositol 3-phosphate (1-16:1, 2-16:1) [vacuolar membrane] | several | - | VPS15 [I2GWF6_TETBL] and VPS34 [I2H7M2_TETBL] | -
PI 3-P 5-kinase (1-16:1, 2-16:1), vacuolar membrane | ATP + 1-phosphatidyl-1D-myo-inositol 3-phosphate (1-16:1, 2-16:1) -> H+ + ADP + 1-phosphatidyl-1D-myo-inositol 3,5-bisphosphate (1-16:1, 2-16:1) | vacuolar membrane | 2.7.1.150 | FAB1 [I2GXE2_TETBL] | -
phosphatidylinositol 3-kinase (1-18:0, 2-16:1), vacuolar membrane (No1) | ATP [vacuolar membrane] + 1-phosphatidyl-1D-myo-inositol (1-18:0, 2-16:1) [vacuolar membrane] + 0.00035088 prot_I2GWF6 [cytoplasm] + 0.00035088 prot_I2H7M2 [cytoplasm] -> H+ [vacuolar membrane] + ADP [vacuolar membrane] + 1-phosphatidyl-1D-myo-inositol 3-phosphate (1-18:0, 2-16:1) [vacuolar membrane] | several | - | VPS15 [I2GWF6_TETBL] and VPS34 [I2H7M2_TETBL] | -
PI 3-P 5-kinase (1-18:0, 2-16:1), vacuolar membrane | ATP + 1-phosphatidyl-1D-myo-inositol 3-phosphate (1-18:0, 2-16:1) -> H+ + ADP + 1-phosphatidyl-1D-myo-inositol 3,5-bisphosphate (1-18:0, 2-16:1) | vacuolar membrane | 2.7.1.150 | FAB1 [I2GXE2_TETBL] | -
phosphatidylinositol 3-kinase (1-18:1, 2-16:1), vacuolar membrane (No1) | ATP [vacuolar membrane] + 1-phosphatidyl-1D-myo-inositol (1-18:1, 2-16:1) [vacuolar membrane] + 0.00035088 prot_I2GWF6 [cytoplasm] + 0.00035088 prot_I2H7M2 [cytoplasm] -> H+ [vacuolar membrane] + ADP [vacuolar membrane] + 1-phosphatidyl-1D-myo-inositol 3-phosphate (1-18:1, 2-16:1) [vacuolar membrane] | several | - | VPS15 [I2GWF6_TETBL] and VPS34 [I2H7M2_TETBL] | -
PI 3-P 5-kinase (1-18:1, 2-16:1), vacuolar membrane | ATP + 1-phosphatidyl-1D-myo-inositol 3-phosphate (1-18:1, 2-16:1) -> H+ + ADP + 1-phosphatidyl-1D-myo-inositol 3,5-bisphosphate (1-18:1, 2-16:1) | vacuolar membrane | 2.7.1.150 | FAB1 [I2GXE2_TETBL] | -
phosphatidylinositol 3-kinase (1-16:0, 2-18:1), vacuolar membrane (No1) | ATP [vacuolar membrane] + 1-phosphatidyl-1D-myo-inositol (1-16:0, 2-18:1) [vacuolar membrane] + 0.00035088 prot_I2GWF6 [cytoplasm] + 0.00035088 prot_I2H7M2 [cytoplasm] -> H+ [vacuolar membrane] + ADP [vacuolar membrane] + 1-phosphatidyl-1D-myo-inositol 3-phosphate (1-16:0, 2-18:1) [vacuolar membrane] | several | - | VPS15 [I2GWF6_TETBL] and VPS34 [I2H7M2_TETBL] | -
PI 3-P 5-kinase (1-16:0, 2-18:1), vacuolar membrane | ATP + 1-phosphatidyl-1D-myo-inositol 3-phosphate (1-16:0, 2-18:1) -> H+ + ADP + 1-phosphatidyl-1D-myo-inositol 3,5-bisphosphate (1-16:0, 2-18:1) | vacuolar membrane | 2.7.1.150 | FAB1 [I2GXE2_TETBL] | -
phosphatidylinositol 3-kinase (1-16:1, 2-18:1), vacuolar membrane (No1) | ATP [vacuolar membrane] + 1-phosphatidyl-1D-myo-inositol (1-16:1, 2-18:1) [vacuolar membrane] + 0.00035088 prot_I2GWF6 [cytoplasm] + 0.00035088 prot_I2H7M2 [cytoplasm] -> H+ [vacuolar membrane] + ADP [vacuolar membrane] + 1-phosphatidyl-1D-myo-inositol 3-phosphate (1-16:1, 2-18:1) [vacuolar membrane] | several | - | VPS15 [I2GWF6_TETBL] and VPS34 [I2H7M2_TETBL] | -
PI 3-P 5-kinase (1-16:1, 2-18:1), vacuolar membrane | ATP + 1-phosphatidyl-1D-myo-inositol 3-phosphate (1-16:1, 2-18:1) -> H+ + ADP + 1-phosphatidyl-1D-myo-inositol 3,5-bisphosphate (1-16:1, 2-18:1) | vacuolar membrane | 2.7.1.150 | FAB1 [I2GXE2_TETBL] | -
phosphatidylinositol 3-kinase (1-18:0, 2-18:1), vacuolar membrane (No1) | ATP [vacuolar membrane] + 1-phosphatidyl-1D-myo-inositol (1-18:0, 2-18:1) [vacuolar membrane] + 0.00035088 prot_I2GWF6 [cytoplasm] + 0.00035088 prot_I2H7M2 [cytoplasm] -> H+ [vacuolar membrane] + ADP [vacuolar membrane] + 1-phosphatidyl-1D-myo-inositol 3-phosphate (1-18:0, 2-18:1) [vacuolar membrane] | several | - | VPS15 [I2GWF6_TETBL] and VPS34 [I2H7M2_TETBL] | -
PI 3-P 5-kinase (1-18:0, 2-18:1), vacuolar membrane | ATP + 1-phosphatidyl-1D-myo-inositol 3-phosphate (1-18:0, 2-18:1) -> H+ + ADP + 1-phosphatidyl-1D-myo-inositol 3,5-bisphosphate (1-18:0, 2-18:1) | vacuolar membrane | 2.7.1.150 | FAB1 [I2GXE2_TETBL] | -
phosphatidylinositol 3-kinase (1-18:1, 2-18:1), vacuolar membrane (No1) | ATP [vacuolar membrane] + 1-phosphatidyl-1D-myo-inositol (1-18:1, 2-18:1) [vacuolar membrane] + 0.00035088 prot_I2GWF6 [cytoplasm] + 0.00035088 prot_I2H7M2 [cytoplasm] -> H+ [vacuolar membrane] + ADP [vacuolar membrane] + 1-phosphatidyl-1D-myo-inositol 3-phosphate (1-18:1, 2-18:1) [vacuolar membrane] | several | - | VPS15 [I2GWF6_TETBL] and VPS34 [I2H7M2_TETBL] | -
PI 3-P 5-kinase (1-18:1, 2-18:1), vacuolar membrane | ATP + 1-phosphatidyl-1D-myo-inositol 3-phosphate (1-18:1, 2-18:1) -> H+ + ADP + 1-phosphatidyl-1D-myo-inositol 3,5-bisphosphate (1-18:1, 2-18:1) | vacuolar membrane | 2.7.1.150 | FAB1 [I2GXE2_TETBL] | -
PI 4,5-P2 phospholipase C (1-16:0, 2-16:1), cytoplasm (No1) | H2O + 1-phosphatidyl-1D-myo-inositol 4,5-bisphosphate (1-16:0, 2-16:1) + 3.2023e-07 prot_I2GWJ1 -> H+ + diglyceride (1-16:0, 2-16:1) + 1D-myo-inositol 1,4,5-trisphosphate | cytoplasm | - | PLC1 [I2GWJ1_TETBL] | -
PI 4,5-P2 phospholipase C (1-16:1, 2-16:1), cytoplasm (No1) | H2O + 1-phosphatidyl-1D-myo-inositol 4,5-bisphosphate (1-16:1, 2-16:1) + 3.2023e-07 prot_I2GWJ1 -> H+ + 1D-myo-inositol 1,4,5-trisphosphate + diglyceride (1-16:1, 2-16:1) | cytoplasm | - | PLC1 [I2GWJ1_TETBL] | -
PI 4,5-P2 phospholipase C (1-18:0, 2-16:1), cytoplasm (No1) | H2O + 1-phosphatidyl-1D-myo-inositol 4,5-bisphosphate (1-18:0, 2-16:1) + 3.2023e-07 prot_I2GWJ1 -> H+ + 1D-myo-inositol 1,4,5-trisphosphate + diglyceride (1-18:0, 2-16:1) | cytoplasm | - | PLC1 [I2GWJ1_TETBL] | -
PI 4,5-P2 phospholipase C (1-18:1, 2-16:1), cytoplasm (No1) | H2O + 1-phosphatidyl-1D-myo-inositol 4,5-bisphosphate (1-18:1, 2-16:1) + 3.2023e-07 prot_I2GWJ1 -> H+ + 1D-myo-inositol 1,4,5-trisphosphate + diglyceride (1-18:1, 2-16:1) | cytoplasm | - | PLC1 [I2GWJ1_TETBL] | -
PI 4,5-P2 phospholipase C (1-16:0, 2-18:1), cytoplasm (No1) | H2O + 1-phosphatidyl-1D-myo-inositol 4,5-bisphosphate (1-16:0, 2-18:1) + 3.2023e-07 prot_I2GWJ1 -> H+ + 1D-myo-inositol 1,4,5-trisphosphate + diglyceride (1-16:0, 2-18:1) | cytoplasm | - | PLC1 [I2GWJ1_TETBL] | -
PI 4,5-P2 phospholipase C (1-16:1, 2-18:1), cytoplasm (No1) | H2O + 1-phosphatidyl-1D-myo-inositol 4,5-bisphosphate (1-16:1, 2-18:1) + 3.2023e-07 prot_I2GWJ1 -> H+ + 1D-myo-inositol 1,4,5-trisphosphate + diglyceride (1-16:1, 2-18:1) | cytoplasm | - | PLC1 [I2GWJ1_TETBL] | -
PI 4,5-P2 phospholipase C (1-18:0, 2-18:1), cytoplasm (No1) | H2O + 1-phosphatidyl-1D-myo-inositol 4,5-bisphosphate (1-18:0, 2-18:1) + 3.2023e-07 prot_I2GWJ1 -> H+ + 1D-myo-inositol 1,4,5-trisphosphate + diglyceride (1-18:0, 2-18:1) | cytoplasm | - | PLC1 [I2GWJ1_TETBL] | -
PI 4,5-P2 phospholipase C (1-18:1, 2-18:1), cytoplasm (No1) | H2O + 1-phosphatidyl-1D-myo-inositol 4,5-bisphosphate (1-18:1, 2-18:1) + 3.2023e-07 prot_I2GWJ1 -> H+ + 1D-myo-inositol 1,4,5-trisphosphate + diglyceride (1-18:1, 2-18:1) | cytoplasm | - | PLC1 [I2GWJ1_TETBL] | -
CDP-diacylglycerol synthase (1-16:0, 2-16:1), ER membrane (No1) | H+ [endoplasmic reticulum membrane] + phosphatidate (1-16:0, 2-16:1) [endoplasmic reticulum membrane] + CTP [endoplasmic reticulum membrane] + 3.1141e-05 prot_I2H774 [cytoplasm] -> diphosphate [endoplasmic reticulum membrane] + CDP-diacylglycerol (1-16:0, 2-16:1) [endoplasmic reticulum membrane] | several | - | CDS1 [I2H774_TETBL] | -
PI synthase (1-16:0, 2-16:1), ER membrane (No1) | CDP-diacylglycerol (1-16:0, 2-16:1) [endoplasmic reticulum membrane] + myo-inositol [endoplasmic reticulum membrane] + 0.00061275 prot_I2H5Q6 [cytoplasm] -> H+ [endoplasmic reticulum membrane] + CMP [endoplasmic reticulum membrane] + 1-phosphatidyl-1D-myo-inositol (1-16:0, 2-16:1) [endoplasmic reticulum membrane] | several | - | PIS1 [I2H5Q6_TETBL] | -
CDP-diacylglycerol synthase (1-16:0, 2-16:1), ER membrane (reversible) (No1) | diphosphate [endoplasmic reticulum membrane] + CDP-diacylglycerol (1-16:0, 2-16:1) [endoplasmic reticulum membrane] + 3.1141e-05 prot_I2H774 [cytoplasm] -> H+ [endoplasmic reticulum membrane] + phosphatidate (1-16:0, 2-16:1) [endoplasmic reticulum membrane] + CTP [endoplasmic reticulum membrane] | several | - | CDS1 [I2H774_TETBL] | -
CDP-diacylglycerol synthase (1-16:1, 2-16:1), ER membrane (No1) | H+ [endoplasmic reticulum membrane] + phosphatidate (1-16:1, 2-16:1) [endoplasmic reticulum membrane] + CTP [endoplasmic reticulum membrane] + 3.1141e-05 prot_I2H774 [cytoplasm] -> diphosphate [endoplasmic reticulum membrane] + CDP-diacylglycerol (1-16:1, 2-16:1) [endoplasmic reticulum membrane] | several | - | CDS1 [I2H774_TETBL] | -
PI synthase (1-16:1, 2-16:1), ER membrane (No1) | CDP-diacylglycerol (1-16:1, 2-16:1) [endoplasmic reticulum membrane] + myo-inositol [endoplasmic reticulum membrane] + 0.00061275 prot_I2H5Q6 [cytoplasm] -> H+ [endoplasmic reticulum membrane] + CMP [endoplasmic reticulum membrane] + 1-phosphatidyl-1D-myo-inositol (1-16:1, 2-16:1) [endoplasmic reticulum membrane] | several | - | PIS1 [I2H5Q6_TETBL] | -
CDP-diacylglycerol synthase (1-16:1, 2-16:1), ER membrane (reversible) (No1) | diphosphate [endoplasmic reticulum membrane] + CDP-diacylglycerol (1-16:1, 2-16:1) [endoplasmic reticulum membrane] + 3.1141e-05 prot_I2H774 [cytoplasm] -> H+ [endoplasmic reticulum membrane] + phosphatidate (1-16:1, 2-16:1) [endoplasmic reticulum membrane] + CTP [endoplasmic reticulum membrane] | several | - | CDS1 [I2H774_TETBL] | -
CDP-diacylglycerol synthase (1-18:0, 2-16:1), ER membrane (No1) | H+ [endoplasmic reticulum membrane] + phosphatidate (1-18:0, 2-16:1) [endoplasmic reticulum membrane] + CTP [endoplasmic reticulum membrane] + 3.1141e-05 prot_I2H774 [cytoplasm] -> diphosphate [endoplasmic reticulum membrane] + CDP-diacylglycerol (1-18:0, 2-16:1) [endoplasmic reticulum membrane] | several | - | CDS1 [I2H774_TETBL] | -
PI synthase (1-18:0, 2-16:1), ER membrane (No1) | CDP-diacylglycerol (1-18:0, 2-16:1) [endoplasmic reticulum membrane] + myo-inositol [endoplasmic reticulum membrane] + 0.00061275 prot_I2H5Q6 [cytoplasm] -> H+ [endoplasmic reticulum membrane] + CMP [endoplasmic reticulum membrane] + 1-phosphatidyl-1D-myo-inositol (1-18:0, 2-16:1) [endoplasmic reticulum membrane] | several | - | PIS1 [I2H5Q6_TETBL] | -
CDP-diacylglycerol synthase (1-18:0, 2-16:1), ER membrane (reversible) (No1) | diphosphate [endoplasmic reticulum membrane] + CDP-diacylglycerol (1-18:0, 2-16:1) [endoplasmic reticulum membrane] + 3.1141e-05 prot_I2H774 [cytoplasm] -> H+ [endoplasmic reticulum membrane] + phosphatidate (1-18:0, 2-16:1) [endoplasmic reticulum membrane] + CTP [endoplasmic reticulum membrane] | several | - | CDS1 [I2H774_TETBL] | -
CDP-diacylglycerol synthase (1-18:1, 2-16:1), ER membrane (No1) | H+ [endoplasmic reticulum membrane] + phosphatidate (1-18:1, 2-16:1) [endoplasmic reticulum membrane] + CTP [endoplasmic reticulum membrane] + 3.1141e-05 prot_I2H774 [cytoplasm] -> diphosphate [endoplasmic reticulum membrane] + CDP-diacylglycerol (1-18:1, 2-16:1) [endoplasmic reticulum membrane] | several | - | CDS1 [I2H774_TETBL] | -
PI synthase (1-18:1, 2-16:1), ER membrane (No1) | CDP-diacylglycerol (1-18:1, 2-16:1) [endoplasmic reticulum membrane] + myo-inositol [endoplasmic reticulum membrane] + 0.00061275 prot_I2H5Q6 [cytoplasm] -> H+ [endoplasmic reticulum membrane] + CMP [endoplasmic reticulum membrane] + 1-phosphatidyl-1D-myo-inositol (1-18:1, 2-16:1) [endoplasmic reticulum membrane] | several | - | PIS1 [I2H5Q6_TETBL] | -
CDP-diacylglycerol synthase (1-18:1, 2-16:1), ER membrane (reversible) (No1) | diphosphate [endoplasmic reticulum membrane] + CDP-diacylglycerol (1-18:1, 2-16:1) [endoplasmic reticulum membrane] + 3.1141e-05 prot_I2H774 [cytoplasm] -> H+ [endoplasmic reticulum membrane] + phosphatidate (1-18:1, 2-16:1) [endoplasmic reticulum membrane] + CTP [endoplasmic reticulum membrane] | several | - | CDS1 [I2H774_TETBL] | -
CDP-diacylglycerol synthase (1-16:0, 2-18:1), ER membrane (No1) | H+ [endoplasmic reticulum membrane] + phosphatidate (1-16:0, 2-18:1) [endoplasmic reticulum membrane] + CTP [endoplasmic reticulum membrane] + 3.1141e-05 prot_I2H774 [cytoplasm] -> diphosphate [endoplasmic reticulum membrane] + CDP-diacylglycerol (1-16:0, 2-18:1) [endoplasmic reticulum membrane] | several | - | CDS1 [I2H774_TETBL] | -
PI synthase (1-16:0, 2-18:1), ER membrane (No1) | CDP-diacylglycerol (1-16:0, 2-18:1) [endoplasmic reticulum membrane] + myo-inositol [endoplasmic reticulum membrane] + 0.00061275 prot_I2H5Q6 [cytoplasm] -> H+ [endoplasmic reticulum membrane] + CMP [endoplasmic reticulum membrane] + 1-phosphatidyl-1D-myo-inositol (1-16:0, 2-18:1) [endoplasmic reticulum membrane] | several | - | PIS1 [I2H5Q6_TETBL] | -
CDP-diacylglycerol synthase (1-16:0, 2-18:1), ER membrane (reversible) (No1) | diphosphate [endoplasmic reticulum membrane] + CDP-diacylglycerol (1-16:0, 2-18:1) [endoplasmic reticulum membrane] + 3.1141e-05 prot_I2H774 [cytoplasm] -> H+ [endoplasmic reticulum membrane] + phosphatidate (1-16:0, 2-18:1) [endoplasmic reticulum membrane] + CTP [endoplasmic reticulum membrane] | several | - | CDS1 [I2H774_TETBL] | -
CDP-diacylglycerol synthase (1-16:1, 2-18:1), ER membrane (No1) | H+ [endoplasmic reticulum membrane] + phosphatidate (1-16:1, 2-18:1) [endoplasmic reticulum membrane] + CTP [endoplasmic reticulum membrane] + 3.1141e-05 prot_I2H774 [cytoplasm] -> diphosphate [endoplasmic reticulum membrane] + CDP-diacylglycerol (1-16:1, 2-18:1) [endoplasmic reticulum membrane] | several | - | CDS1 [I2H774_TETBL] | -
PI synthase (1-16:1, 2-18:1), ER membrane (No1) | CDP-diacylglycerol (1-16:1, 2-18:1) [endoplasmic reticulum membrane] + myo-inositol [endoplasmic reticulum membrane] + 0.00061275 prot_I2H5Q6 [cytoplasm] -> H+ [endoplasmic reticulum membrane] + CMP [endoplasmic reticulum membrane] + 1-phosphatidyl-1D-myo-inositol (1-16:1, 2-18:1) [endoplasmic reticulum membrane] | several | - | PIS1 [I2H5Q6_TETBL] | -
CDP-diacylglycerol synthase (1-16:1, 2-18:1), ER membrane (reversible) (No1) | diphosphate [endoplasmic reticulum membrane] + CDP-diacylglycerol (1-16:1, 2-18:1) [endoplasmic reticulum membrane] + 3.1141e-05 prot_I2H774 [cytoplasm] -> H+ [endoplasmic reticulum membrane] + phosphatidate (1-16:1, 2-18:1) [endoplasmic reticulum membrane] + CTP [endoplasmic reticulum membrane] | several | - | CDS1 [I2H774_TETBL] | -
CDP-diacylglycerol synthase (1-18:0, 2-18:1), ER membrane (No1) | H+ [endoplasmic reticulum membrane] + phosphatidate (1-18:0, 2-18:1) [endoplasmic reticulum membrane] + CTP [endoplasmic reticulum membrane] + 3.1141e-05 prot_I2H774 [cytoplasm] -> diphosphate [endoplasmic reticulum membrane] + CDP-diacylglycerol (1-18:0, 2-18:1) [endoplasmic reticulum membrane] | several | - | CDS1 [I2H774_TETBL] | -
PI synthase (1-18:0, 2-18:1), ER membrane (No1) | CDP-diacylglycerol (1-18:0, 2-18:1) [endoplasmic reticulum membrane] + myo-inositol [endoplasmic reticulum membrane] + 0.00061275 prot_I2H5Q6 [cytoplasm] -> H+ [endoplasmic reticulum membrane] + CMP [endoplasmic reticulum membrane] + 1-phosphatidyl-1D-myo-inositol (1-18:0, 2-18:1) [endoplasmic reticulum membrane] | several | - | PIS1 [I2H5Q6_TETBL] | -
CDP-diacylglycerol synthase (1-18:0, 2-18:1), ER membrane (reversible) (No1) | diphosphate [endoplasmic reticulum membrane] + CDP-diacylglycerol (1-18:0, 2-18:1) [endoplasmic reticulum membrane] + 3.1141e-05 prot_I2H774 [cytoplasm] -> H+ [endoplasmic reticulum membrane] + phosphatidate (1-18:0, 2-18:1) [endoplasmic reticulum membrane] + CTP [endoplasmic reticulum membrane] | several | - | CDS1 [I2H774_TETBL] | -
CDP-diacylglycerol synthase (1-18:1, 2-18:1), ER membrane (No1) | H+ [endoplasmic reticulum membrane] + phosphatidate (1-18:1, 2-18:1) [endoplasmic reticulum membrane] + CTP [endoplasmic reticulum membrane] + 3.1141e-05 prot_I2H774 [cytoplasm] -> diphosphate [endoplasmic reticulum membrane] + CDP-diacylglycerol (1-18:1, 2-18:1) [endoplasmic reticulum membrane] | several | - | CDS1 [I2H774_TETBL] | -
PI synthase (1-18:1, 2-18:1), ER membrane (No1) | CDP-diacylglycerol (1-18:1, 2-18:1) [endoplasmic reticulum membrane] + myo-inositol [endoplasmic reticulum membrane] + 0.00061275 prot_I2H5Q6 [cytoplasm] -> H+ [endoplasmic reticulum membrane] + CMP [endoplasmic reticulum membrane] + 1-phosphatidyl-1D-myo-inositol (1-18:1, 2-18:1) [endoplasmic reticulum membrane] | several | - | PIS1 [I2H5Q6_TETBL] | -
CDP-diacylglycerol synthase (1-18:1, 2-18:1), ER membrane (reversible) (No1) | diphosphate [endoplasmic reticulum membrane] + CDP-diacylglycerol (1-18:1, 2-18:1) [endoplasmic reticulum membrane] + 3.1141e-05 prot_I2H774 [cytoplasm] -> H+ [endoplasmic reticulum membrane] + phosphatidate (1-18:1, 2-18:1) [endoplasmic reticulum membrane] + CTP [endoplasmic reticulum membrane] | several | - | CDS1 [I2H774_TETBL] | -
CDP-diacylglycerol synthase (1-16:0, 2-16:1), mitochondrial membrane (No1) | phosphatidate (1-16:0, 2-16:1) [mitochondrial membrane] + CTP [mitochondrial membrane] + H+ [mitochondrial membrane] + 3.1141e-05 prot_I2H774 [cytoplasm] -> diphosphate [mitochondrial membrane] + CDP-diacylglycerol (1-16:0, 2-16:1) [mitochondrial membrane] | several | - | CDS1 [I2H774_TETBL] | -
CDP-diacylglycerol synthase (1-16:0, 2-16:1), mitochondrial membrane (reversible) (No1) | diphosphate [mitochondrial membrane] + CDP-diacylglycerol (1-16:0, 2-16:1) [mitochondrial membrane] + 3.1141e-05 prot_I2H774 [cytoplasm] -> phosphatidate (1-16:0, 2-16:1) [mitochondrial membrane] + CTP [mitochondrial membrane] + H+ [mitochondrial membrane] | several | - | CDS1 [I2H774_TETBL] | -
CDP-diacylglycerol synthase (1-16:1, 2-16:1), mitochondrial membrane (No1) | CTP [mitochondrial membrane] + H+ [mitochondrial membrane] + phosphatidate (1-16:1, 2-16:1) [mitochondrial membrane] + 3.1141e-05 prot_I2H774 [cytoplasm] -> diphosphate [mitochondrial membrane] + CDP-diacylglycerol (1-16:1, 2-16:1) [mitochondrial membrane] | several | - | CDS1 [I2H774_TETBL] | -
CDP-diacylglycerol synthase (1-16:1, 2-16:1), mitochondrial membrane (reversible) (No1) | diphosphate [mitochondrial membrane] + CDP-diacylglycerol (1-16:1, 2-16:1) [mitochondrial membrane] + 3.1141e-05 prot_I2H774 [cytoplasm] -> CTP [mitochondrial membrane] + H+ [mitochondrial membrane] + phosphatidate (1-16:1, 2-16:1) [mitochondrial membrane] | several | - | CDS1 [I2H774_TETBL] | -
CDP-diacylglycerol synthase (1-18:0, 2-16:1), mitochondrial membrane (No1) | CTP [mitochondrial membrane] + H+ [mitochondrial membrane] + phosphatidate (1-18:0, 2-16:1) [mitochondrial membrane] + 3.1141e-05 prot_I2H774 [cytoplasm] -> diphosphate [mitochondrial membrane] + CDP-diacylglycerol (1-18:0, 2-16:1) [mitochondrial membrane] | several | - | CDS1 [I2H774_TETBL] | -
CDP-diacylglycerol synthase (1-18:0, 2-16:1), mitochondrial membrane (reversible) (No1) | diphosphate [mitochondrial membrane] + CDP-diacylglycerol (1-18:0, 2-16:1) [mitochondrial membrane] + 3.1141e-05 prot_I2H774 [cytoplasm] -> CTP [mitochondrial membrane] + H+ [mitochondrial membrane] + phosphatidate (1-18:0, 2-16:1) [mitochondrial membrane] | several | - | CDS1 [I2H774_TETBL] | -
CDP-diacylglycerol synthase (1-18:1, 2-16:1), mitochondrial membrane (No1) | CTP [mitochondrial membrane] + H+ [mitochondrial membrane] + phosphatidate (1-18:1, 2-16:1) [mitochondrial membrane] + 3.1141e-05 prot_I2H774 [cytoplasm] -> diphosphate [mitochondrial membrane] + CDP-diacylglycerol (1-18:1, 2-16:1) [mitochondrial membrane] | several | - | CDS1 [I2H774_TETBL] | -
CDP-diacylglycerol synthase (1-18:1, 2-16:1), mitochondrial membrane (reversible) (No1) | diphosphate [mitochondrial membrane] + CDP-diacylglycerol (1-18:1, 2-16:1) [mitochondrial membrane] + 3.1141e-05 prot_I2H774 [cytoplasm] -> CTP [mitochondrial membrane] + H+ [mitochondrial membrane] + phosphatidate (1-18:1, 2-16:1) [mitochondrial membrane] | several | - | CDS1 [I2H774_TETBL] | -
CDP-diacylglycerol synthase (1-16:0, 2-18:1), mitochondrial membrane (No1) | CTP [mitochondrial membrane] + H+ [mitochondrial membrane] + phosphatidate (1-16:0, 2-18:1) [mitochondrial membrane] + 3.1141e-05 prot_I2H774 [cytoplasm] -> diphosphate [mitochondrial membrane] + CDP-diacylglycerol (1-16:0, 2-18:1) [mitochondrial membrane] | several | - | CDS1 [I2H774_TETBL] | -
CDP-diacylglycerol synthase (1-16:0, 2-18:1), mitochondrial membrane (reversible) (No1) | diphosphate [mitochondrial membrane] + CDP-diacylglycerol (1-16:0, 2-18:1) [mitochondrial membrane] + 3.1141e-05 prot_I2H774 [cytoplasm] -> CTP [mitochondrial membrane] + H+ [mitochondrial membrane] + phosphatidate (1-16:0, 2-18:1) [mitochondrial membrane] | several | - | CDS1 [I2H774_TETBL] | -
CDP-diacylglycerol synthase (1-16:1, 2-18:1), mitochondrial membrane (No1) | CTP [mitochondrial membrane] + H+ [mitochondrial membrane] + phosphatidate (1-16:1, 2-18:1) [mitochondrial membrane] + 3.1141e-05 prot_I2H774 [cytoplasm] -> diphosphate [mitochondrial membrane] + CDP-diacylglycerol (1-16:1, 2-18:1) [mitochondrial membrane] | several | - | CDS1 [I2H774_TETBL] | -
CDP-diacylglycerol synthase (1-16:1, 2-18:1), mitochondrial membrane (reversible) (No1) | diphosphate [mitochondrial membrane] + CDP-diacylglycerol (1-16:1, 2-18:1) [mitochondrial membrane] + 3.1141e-05 prot_I2H774 [cytoplasm] -> CTP [mitochondrial membrane] + H+ [mitochondrial membrane] + phosphatidate (1-16:1, 2-18:1) [mitochondrial membrane] | several | - | CDS1 [I2H774_TETBL] | -